Cellular respiration > pyruvate oxidation
Ostreococcus lucimarinus, MapMan bin assignment (Mercator4 X4, Ensembl Plants 39)

Identifier: 2.2
Parent bin: Cellular respiration
Child terms with annotated genes: Cellular respiration > pyruvate oxidation > mitochondrial pyruvate dehydrogenase complex (6)

Cellular respiration > pyruvate oxidation > mitochondrial pyruvate dehydrogenase complex (6):
- OSTLU_12625 (hypothetical protein)
- OSTLU_26614 (hypothetical protein)
- OSTLU_29179 (predicted protein)
- OSTLU_31760 (hypothetical protein)
- OSTLU_4381 (predicted protein)
- OSTLU_46874 (predicted protein)
